Organism: Capnocytophaga canis. Proteins placed by automatic annotation (unreviewed entries).

Sub-pathway: (S)-dihydroorotate from bicarbonate
Step 1 of 3: carbamoyl-phosphate synthase (glutamine-hydrolyzing) (EC 6.3.5.5); glutaminase (EC 3.5.1.2). Genes: carA (CCAND38_230060, A0A0B7I5X5)
  hydrogencarbonate + L-glutamine + 2 ATP + H2O = carbamoyl phosphate + L-glutamate + 2 ADP + phosphate + 2 H(+) [RHEA:18633]
  L-glutamine + H2O = L-glutamate + NH4(+) [RHEA:15889]
Step 2 of 3: aspartate carbamoyltransferase (EC 2.1.3.2). Genes: pyrB (CCAND38_460015, A0A0B7ICG6)
  carbamoyl phosphate + L-aspartate = N-carbamoyl-L-aspartate + phosphate + H(+) [RHEA:20013]

Sub-pathway: orotate from (S)-dihydroorotate (quinone route)
Step 1 of 1: dihydroorotate dehydrogenase (quinone) (EC 1.3.5.2). Genes: pyrD (CCAND38_80116, A0A0B7IFL9)
  (S)-dihydroorotate + a quinone = orotate + a quinol [RHEA:30187]

Sub-pathway: UMP from orotate
Step 1 of 2: orotate phosphoribosyltransferase (EC 2.4.2.10). Genes: pyrE (CCAND38_130017, A0A0B7I0W8)
  orotidine 5'-phosphate + diphosphate = orotate + 5-phospho-alpha-D-ribose 1-diphosphate [RHEA:10380]
Step 2 of 2: orotidine-5'-phosphate decarboxylase (EC 4.1.1.23). Genes: pyrF (CCAND38_460019, A0A0B7I7L7)
  orotidine 5'-phosphate + H(+) = UMP + CO2 [RHEA:11596]

Pathway: UMP biosynthesis via de novo pathway (pyrimidine metabolism) in Capnocytophaga canis.
